Organism: Physcomitrium patens
Source: MapMan bin assignment (MapMan store resource 542)

Genes assigned to this bin (3):
- pp3c24_13710v3.1
- pp3c20_2830v3.1
- pp3c20_2850v3.1

MapMan bin: Cellular respiration > oxidative phosphorylation > ATP synthase complex > membrane MF0 subcomplex > subunit d
Identifier: 2.4.6.1.4
Parent bin: Cellular respiration > oxidative phosphorylation > ATP synthase complex > membrane MF0 subcomplex
